Carbohydrate metabolism > nucleotide sugar biosynthesis > UDP-N-acetylglucosamine biosynthesis
Davidia involucrata, MapMan bin assignment (PLAZA 5.0)

Identifier: 3.13.9
Parent bin: Carbohydrate metabolism > nucleotide sugar biosynthesis
Child terms with annotated genes: Carbohydrate metabolism > nucleotide sugar biosynthesis > UDP-N-acetylglucosamine biosynthesis > de novo biosynthesis (10); Carbohydrate metabolism > nucleotide sugar biosynthesis > UDP-N-acetylglucosamine biosynthesis > salvage biosynthesis (2)

Carbohydrate metabolism > nucleotide sugar biosynthesis > UDP-N-acetylglucosamine biosynthesis > de novo biosynthesis (10):
Dinv09309, Dinv10533, Dinv21209, Dinv23140, Dinv25184, Dinv28916, Dinv29312, Dinv29313, Dinv31687, Dinv43405

Carbohydrate metabolism > nucleotide sugar biosynthesis > UDP-N-acetylglucosamine biosynthesis > salvage biosynthesis (2):
- Dinv05044
- Dinv10789
